Organism: Pseudomonas putida KT2440, genome GCF_000007565.2 (Gammaproteobacteria); 12 of 12 orthologous groups of one pathway present.

- MetL1, Aspartate kinase (COG0527; EC 2.7.2.4): PP_RS23295 (WP_003254504.1, 411 aa)
  L-aspartate + ATP = 4-phospho-L-aspartate + ADP
- Asd, Aspartate-semialdehyde dehydrogenase (COG0136; EC 1.2.1.11): PP_RS10325 (WP_003247195.1, 370 aa), PP_RS10335 (WP_010953006.1, 334 aa)
  L-aspartate 4-semialdehyde + phosphate + NADP(+) = 4-phospho-L-aspartate + NADPH + H(+)
- DapA, 4-hydroxy-tetrahydrodipicolinate synthase (COG0329; EC 4.3.3.7): PP_RS06415 (WP_003254739.1, 295 aa), PP_RS06515 (WP_010952391.1, 315 aa), PP_RS10575 (WP_010953044.1, 295 aa), PP_RS13750 (WP_010953559.1, 288 aa), PP_RS18695 (WP_010954445.1, 303 aa)
  L-aspartate 4-semialdehyde + pyruvate = (2S,4S)-4-hydroxy-2,3,4,5-tetrahydrodipicolinate + H2O + H(+)
- DapB, 4-hydroxy-tetrahydrodipicolinate reductase (COG0289; EC 1.17.1.8): PP_RS24645 (WP_003249933.1, 267 aa)
  (1) (S)-2,3,4,5-tetrahydrodipicolinate + NAD(+) + H2O = (2S,4S)-4-hydroxy-2,3,4,5-tetrahydrodipicolinate + NADH + H(+). (2) (S)-2,3,4,5-tetrahydrodipicolinate + NADP(+) + H2O = (2S,4S)-4-hydroxy-2,3,4,5-tetrahydrodipicolinate + NADPH + H(+)
- DapD, Tetrahydrodipicolinate N-succinyltransferase (COG2171; EC 2.3.1.117): PP_RS07875 (WP_004574732.1, 344 aa)
  (S)-2,3,4,5-tetrahydrodipicolinate + succinyl-CoA + H2O = (S)-2-succinylamino-6-oxoheptanedioate + CoA
- AbgB, N-acetyldiaminopimelate deacetylase (COG1473; EC 3.5.1.47): PP_RS14080 (WP_010953620.1, 394 aa), PP_RS23045 (WP_051122591.1, 194 aa)
  N-acetyl-(2S,6S)-2,6-diaminopimelate + H2O = (2S,6S)-2,6-diaminopimelate + acetate
- DapF, Diaminopimelate epimerase (COG0253; EC 5.1.1.7): PP_RS19725 (WP_010954620.1, 268 aa), PP_RS27240 (WP_049588339.1, 276 aa)
  (2S,6S)-2,6-diaminopimelate = meso-2,6-diaminopimelate
- LysA, Diaminopimelate decarboxylase (COG0019; EC 4.1.1.20): PP_RS04570 (WP_003248498.1, 387 aa), PP_RS10785 (WP_010953079.1, 410 aa), PP_RS15185 (WP_003248125.1, 365 aa), PP_RS27235 (WP_010955746.1, 415 aa)
  meso-2,6-diaminopimelate + H(+) = L-lysine + CO2
- ARO8, 2-aminoadipate aminotransferase (COG1167; EC 2.6.1.39): PP_RS02575 (WP_020192246.1, 460 aa), PP_RS05765 (WP_010952272.1, 446 aa), PP_RS13275 (WP_010953472.1, 474 aa), PP_RS13765 (WP_010953562.1, 496 aa), PP_RS14700 (WP_049586188.1, 451 aa), PP_RS15290 (WP_010953848.1, 460 aa), PP_RS18420 (WP_010954400.1, 469 aa), PP_RS19520 (WP_010954583.1, 477 aa), PP_RS21795 (WP_003254223.1, 480 aa), PP_RS22990 (WP_029886623.1, 465 aa), PP_RS27495 (WP_162490574.1, 476 aa), PP_RS27820 (WP_010955831.1, 509 aa)
  L-2-aminoadipate + 2-oxoglutarate = 2-oxoadipate + L-glutamate
- LysX, LysW-2-aminoadipate ligase (COG0189; EC 6.3.2.43): PP_RS01310 (WP_003255817.1, 301 aa), PP_RS12160 (WP_010953295.1, 326 aa), PP_RS15330 (WP_010953856.1, 526 aa), PP_RS19285 (WP_010954542.1, 319 aa), PP_RS26050 (WP_010955561.1, 317 aa)
  [amino-group carrier protein]-C-terminal-L-glutamate + L-2-aminoadipate + ATP = [amino-group carrier protein]-C-terminal-N-(1,4-dicarboxybutan-1-yl)-L-glutamine + ADP + phosphate + H(+)
- Lys2b, 2-aminoadipate reductase (COG3320; EC 1.2.1.31): PP_RS19995 (WP_010954669.1, 365 aa)
  (1) (S)-2-amino-6-oxohexanoate + NADP(+) + H2O = L-2-aminoadipate + NADPH + 2 H(+). (2) (S)-2-amino-6-oxohexanoate + NAD(+) + H2O = L-2-aminoadipate + NADH + 2 H(+)
- Saccharopine reductase, EC 1.5.1.10 (COG1748): PP_RS15180 (WP_003248123.1, 414 aa)

Pathway or system: Lysine biosynthesis.
